IMP biosynthesis via salvage pathway in Williamsoniiplasma lucivorax

Class: Purine metabolism. Proteins placed by automatic annotation (unreviewed entries).

Sub-pathway: IMP from hypoxanthine
Step 1 of 1: hypoxanthine phosphoribosyltransferase (EC 2.4.2.8). Genes: hprT (ELUCI_v1c08360, A0A2S5RB07)
  IMP + diphosphate = hypoxanthine + 5-phospho-alpha-D-ribose 1-diphosphate [RHEA:17973]
  GMP + diphosphate = guanine + 5-phospho-alpha-D-ribose 1-diphosphate [RHEA:25424]
